Chlamydia psittaci 6BC

Carbohydrate-active enzymes of this genome, by CAZy family (locus or protein name [GenBank protein]).
Taxonomy ID: 331636
Lineage: cellular organisms; Bacteria; Pseudomonadati; PVC group; Chlamydiota; Chlamydiia; Chlamydiales; Chlamydiaceae; Chlamydia/Chlamydophila group; Chlamydia; Chlamydia psittaci
Glycoside Hydrolases (GH) in 6 proteins; GlycosylTransferases (GT) in 10 proteins; Carbohydrate Esterases (CE) in 1 proteins; Carbohydrate-Binding Modules (CBM) in 3 proteins

GH77
  CPSIT_0495 (MalQ) [ADZ18884.1]
GH171
  G5O_1033 [AEB55994.1]
  CPSIT_1041 [ADZ18085.1]
GHnc
  CPSIT_0711 [ADZ18791.1]
GT5
  CPSIT_0872 (GlgA) [ADZ18274.1]
GT19
  CPSIT_0840 (LpxB) [ADZ18332.1]
GT28
  G5O_0902 [AEB55871.1]
GT30
  CMP-KDO KDO-transferase (GseA) [AEB55626.1]
GT35
  CPSIT_0515 (GlgP) [ADZ18682.1]
GT44
  CPSIT_0606 [ADZ18834.1]
GT119
  CPSIT_0911 (FtsW) [ADZ18653.1]
  G5O_0903 [AEB55872.1]
  G5O_0946 (RoD) [AEB55909.1]
  CPSIT_0954 [ADZ18816.1]
CE11
  CPSIT_0100 [ADZ18262.1]
CBM48+GH13
  CPSIT_0442 [ADZ18348.1]
CBM50
  CPSIT_1036 [AEB55990.1]
CBMnc+GH13
  CPSIT_0294 (GlgB) [ADZ18805.1]